3-deoxy-D-manno-octulosonate biosynthesis in Klebsiella pneumoniae subsp. ozaenae

Class: Carbohydrate biosynthesis. Proteins placed by automatic annotation (unreviewed entries).

Sub-pathway: 3-deoxy-D-manno-octulosonate from D-ribulose 5-phosphate
Step 2 of 3: 3-deoxy-8-phosphooctulonate synthase (EC 2.5.1.55). Genes: kdsA (NCTC5050_04802, A0A378BC15)
  D-arabinose 5-phosphate + phosphoenolpyruvate + H2O = 3-deoxy-alpha-D-manno-2-octulosonate-8-phosphate + phosphate [RHEA:14053]
Step 3 of 3: 3-deoxy-manno-octulosonate-8-phosphatase (EC 3.1.3.45). Genes: kdsC (NCTC5050_02446, A0A378AHM5)
  3-deoxy-alpha-D-manno-2-octulosonate-8-phosphate + H2O = 3-deoxy-alpha-D-manno-oct-2-ulosonate + phosphate [RHEA:11500]
